Riboflavin biosynthesis in Faecalibacter rhinopitheci

Class: Cofactor biosynthesis. Proteins placed by automatic annotation (unreviewed entries).

Sub-pathway: 2-hydroxy-3-oxobutyl phosphate from D-ribulose 5-phosphate
Step 1 of 1: 3,4-dihydroxy-2-butanone-4-phosphate synthase (EC 4.1.99.12). Genes: ribB (IM532_04625, A0A8J7FLV0)
  D-ribulose 5-phosphate = (2S)-2-hydroxy-3-oxobutyl phosphate + formate + H(+) [RHEA:18457]

Sub-pathway: 5-amino-6-(D-ribitylamino)uracil from GTP
Step 2 of 4: diaminohydroxyphosphoribosylaminopyrimidine deaminase (EC 3.5.4.26); 5-amino-6-(5-phosphoribosylamino)uracil reductase (EC 1.1.1.193). Genes: ribD (IM532_01755, A0A8J7FKX6)
  2,5-diamino-6-hydroxy-4-(5-phosphoribosylamino)-pyrimidine + H2O + H(+) = 5-amino-6-(5-phospho-D-ribosylamino)uracil + NH4(+) [RHEA:21868]
  5-amino-6-(5-phospho-D-ribitylamino)uracil + NADP(+) = 5-amino-6-(5-phospho-D-ribosylamino)uracil + NADPH + H(+) [RHEA:17845]

Sub-pathway: riboflavin from 2-hydroxy-3-oxobutyl phosphate and 5-amino-6-(D-ribitylamino)uracil
Step 1 of 2: 6,7-dimethyl-8-ribityllumazine synthase (EC 2.5.1.78). Genes: ribH (IM532_08985, A0A8J7FN97)
  (2S)-2-hydroxy-3-oxobutyl phosphate + 5-amino-6-(D-ribitylamino)uracil = 6,7-dimethyl-8-(1-D-ribityl)lumazine + phosphate + 2 H2O + H(+) [RHEA:26152]
